Coenzyme A biosynthesis in Natronolimnobius baerhuensis

Class: Cofactor biosynthesis. Proteins placed by automatic annotation (unreviewed entries).

Sub-pathway: CoA from (R)-pantothenate
Step 3 of 5: phosphopantothenoylcysteine decarboxylase (EC 4.1.1.36); phosphopantothenate--cysteine ligase (CTP) (EC 6.3.2.5). Genes: coaBC (B2G88_09500, A0A202E8P7)
  N-[(R)-4-phosphopantothenoyl]-L-cysteine + H(+) = (R)-4'-phosphopantetheine + CO2 [RHEA:16793]
  (R)-4'-phosphopantothenate + L-cysteine + CTP = N-[(R)-4-phosphopantothenoyl]-L-cysteine + CMP + diphosphate + H(+) [RHEA:19397]
Step 4 of 5: pantetheine-phosphate adenylyltransferase (EC 2.7.7.3). Genes: coaD (B2G88_07080, A0A202E7R4)
  (R)-4'-phosphopantetheine + ATP + H(+) = 3'-dephospho-CoA + diphosphate [RHEA:19801]

Not placed at a step:
Member: 3-methyl-2-oxobutanoate hydroxymethyltransferase (EC 2.1.2.11). Genes: panB (B2G88_06860, A0A202E798)
  (6R)-5,10-methylene-5,6,7,8-tetrahydrofolate + 3-methyl-2-oxobutanoate + H2O = 2-dehydropantoate + (6S)-5,6,7,8-tetrahydrofolate [RHEA:11824]
Member: 2-dehydropantoate 2-reductase (EC 1.1.1.169). Genes: B2G88_13465 (A0A202E5B5)
  (R)-pantoate + NADP(+) = 2-dehydropantoate + NADPH + H(+) [RHEA:16233]
  (R)-pantoate + NAD(+) = 2-dehydropantoate + NADH + H(+) [RHEA:61292]
Member: aspartate 1-decarboxylase (EC 4.1.1.11). Genes: mfnA (B2G88_08905, A0A202E8B9)
  L-aspartate + H(+) = beta-alanine + CO2 [RHEA:19497]
Member: 4-phosphopantoate--beta-alanine ligase (EC 6.3.2.36). Genes: B2G88_01675 (A0A202EBD7)
  (R)-4-phosphopantoate + beta-alanine + ATP = (R)-4'-phosphopantothenate + AMP + diphosphate + H(+) [RHEA:27930]
Member: pantoate kinase (EC 2.7.1.169). Genes: B2G88_01710 (A0A202EBD0)
  (R)-pantoate + ATP = (R)-4-phosphopantoate + ADP + H(+) [RHEA:28246]
Member: GTP-dependent dephospho-CoA kinase (EC 2.7.1.237). Genes: B2G88_11410 (A0A202EAG8)
  3'-dephospho-CoA + GTP = GDP + CoA + H(+) [RHEA:61156]
